Mammaliicoccus sciuri GDK8D6P
=============================

Carbohydrate-active enzymes of this genome, by CAZy family (locus or protein name [GenBank protein]).
Taxonomy ID: 1296
Lineage: cellular organisms; Bacteria; Bacillati; Bacillota; Bacilli; Caryophanales; Staphylococcaceae; Mammaliicoccus
Glycoside Hydrolases (GH) in 28 proteins; GlycosylTransferases (GT) in 22 proteins; Carbohydrate Esterases (CE) in 1 proteins; Carbohydrate-Binding Modules (CBM) in 7 proteins

GH1 (7): I7827_01010 (AscB) [QPW12220.1]; I7827_04740 [QPW12875.1]; I7827_01005 [QPW12219.1]; I7827_10395 (LacG) [QPW11390.1]; I7827_03545 (AscB) [QPW13321.1]; I7827_00645 [QPW12153.1]; I7827_01125 [QPW12239.1]
GH4 (3): I7827_01055 [QPW12227.1]; I7827_03425 [QPW12642.1]; I7827_00920 [QPW12202.1]
GH13 (2): I7827_02185 (TreC) [QPW12422.1]; I7827_06405 [QPW13345.1]
GH20 (2): I7827_03685 (fragment) [QPW12683.1]; I7827_03680 (fragment) [QPW12682.1]
GH25 (1): I7827_01325 [QPW12278.1]
GH31 (1): I7827_07885 [QPW13354.1]
GH32 (1): I7827_07070 [QPW10791.1]
GH35 (1): I7827_04480 [QPW12826.1]
GH73 (4): I7827_08310 [QPW13358.1]; I7827_05780 [QPW13066.1]; I7827_14020 [QPW13417.1]; I7827_12495 [QPW11786.1]
GH101 (1): I7827_11760 [QPW13386.1]
GH170 (2): I7827_05065 [QPW12932.1]; I7827_05630 [QPW13036.1]
GHnc (3): I7827_04590 [QPW12847.1]; I7827_12865 [QPW11855.1]; I7827_00945 [QPW12207.1]
GT2 (6): I7827_12430 [QPW11776.1]; I7827_03315 [QPW12621.1]; I7827_11335 [QPW11568.1]; I7827_12370 [QPW13391.1]; I7827_00880 [QPW12195.1]; I7827_12400 [QPW11770.1]
GT4 (7): I7827_00965 [QPW12211.1]; I7827_12390 [QPW11768.1]; I7827_02970 [QPW12566.1]; I7827_10045 (BshA) [QPW11325.1]; I7827_00885 [QPW12196.1]; I7827_12355 [QPW11762.1]; I7827_12345 [QPW11760.1]
GT26 (1): I7827_12475 [QPW13393.1]
GT28 (2): I7827_12670 [QPW11817.1]; I7827_10240 [QPW11360.1]
GT51 (3): I7827_07625 (SgtB) [QPW10899.1]; I7827_08570 [QPW11043.1]; I7827_10085 [QPW11333.1]
GT119 (2): I7827_06845 [QPW13269.1]; I7827_11990 [QPW11693.1]
GTnc (1): I7827_10995 [QPW11507.1]
CE9 (1): I7827_07940 (NagA) [QPW10933.1]
CBM50 (3): I7827_09915 [QPW11300.1]; I7827_13400 [QPW11957.1]; I7827_13145 [QPW11908.1]
CBM50+CBM50 (3): I7827_05550 [QPW13020.1]; I7827_13720 [QPW12018.1]; I7827_06805 [QPW13261.1]
CBM50+CBM50+CBM50 (1): I7827_06445 [QPW13191.1]